# Agrobacterium tumefaciens 1D1609

Carbohydrate-active enzymes of this genome, by CAZy family (locus or protein name [GenBank protein]).
Taxonomy ID: 358
Lineage: cellular organisms; Bacteria; Pseudomonadati; Pseudomonadota; Alphaproteobacteria; Hyphomicrobiales; Rhizobiaceae; Rhizobium/Agrobacterium group; Agrobacterium; complex; Agrobacterium tumefaciens
Glycoside Hydrolases (GH) in 49 proteins; GlycosylTransferases (GT) in 50 proteins; Polysaccharide Lyases (PL) in 1 proteins; Carbohydrate Esterases (CE) in 3 proteins; Carbohydrate-Binding Modules (CBM) in 6 proteins

GH1
  At1D1609_46120 (BgL) [AVH44653.1]
GH2
  At1D1609_15610 (ManB) [AVH41615.1]
  At1D1609_27410 [AVH42796.1]
GH3
  At1D1609_17340 [AVH41788.1]
GH4
  At1D1609_48030 (MelA) [AVH44844.1]
  At1D1609_47980 (MelA) [AVH44839.1]
GH8
  At1D1609_32690 (CelC) [AVH43322.1]
GH10
  At1D1609_24700 (XynA) [AVH42524.1]
GH13
  At1D1609_24020 (AglA) [AVH42456.1]
  At1D1609_06440 (AglA) [AVH40696.1]
  At1D1609_40200 (AmyA) [AVH44067.1]
GH16
  At1D1609_35290 (ExsH) [AVH43582.1]
  At1D1609_41770 (ExoK) [AVH44223.1]
GH19
  At1D1609_09980 [AVH41051.1]
GH20
  At1D1609_27620 [AVH42817.1]
GH23
  At1D1609_10720 (SlT) [AVH41125.1]
  At1D1609_22340 [AVH42288.1]
  At1D1609_22290 [AVH42283.1]
  At1D1609_30460 [AVH43099.1]
  At1D1609_02980 [AVH40353.1]
GH25
  At1D1609_22370 (LyC) [AVH42291.1]
  At1D1609_02080 [AVH40264.1]
GH26
  At1D1609_32740 [AVH43327.1]
GH28
  At1D1609_46870 [AVH44728.1]
  At1D1609_30910 (PicA) [AVH43144.1]
GH31
  At1D1609_32480 (YihQ) [AVH43301.1]
GH32
  At1D1609_09880 (CscA) [AVH41041.1]
GH33
  At1D1609_38510 [AVH43901.1]
GH51
  At1D1609_30580 (ArfA) [AVH43111.1]
GH88
  At1D1609_38710 [AVH43921.1]
GH102
  At1D1609_00090 (MltA) [AVH40063.1]
GH103
  At1D1609_00810 (MltB) [AVH40136.1]
  At1D1609_37840 (MltB) [AVH43834.1]
  At1D1609_22380 (MltB) [AVH42292.1]
  At1D1609_25970 [AVH42651.1]
GH105
  At1D1609_46880 [AVH44729.1]
  At1D1609_30900 (YteR) [AVH43143.1]
GH127
  At1D1609_55870 [AVH45619.1]
GH154
  At1D1609_38750 [AVH43925.1]
  At1D1609_30620 [AVH43115.1]
GHnc
  At1D1609_35180 [AVH43571.1]
  At1D1609_25560 [AVH42610.1]
  At1D1609_06220 [AVH40674.1]
  At1D1609_51060 (Virb1) [AVH45142.1]
GT1
  At1D1609_27560 [AVH42811.1]
  At1D1609_27580 (RedA) [AVH42813.1]
GT2
  At1D1609_24720 [AVH42526.1]
  At1D1609_23280 [AVH42382.1]
  At1D1609_41730 (ExoO) [AVH44219.1]
  At1D1609_41750 (ExoA) [AVH44221.1]
  At1D1609_32760 [AVH43329.1]
  At1D1609_41820 (ExoU) [AVH44228.1]
  At1D1609_41740 (ExoM) [AVH44220.1]
  At1D1609_32710 (CelA) [AVH43324.1]
  At1D1609_04750 [AVH40527.1]
  At1D1609_41800 (ExoW) [AVH44226.1]
  At1D1609_24710 [AVH42525.1]
GT4
  At1D1609_35230 [AVH43576.1]
  At1D1609_27570 (RedB) [AVH42812.1]
  At1D1609_35170 [AVH43570.1]
  At1D1609_27490 [AVH42804.1]
  At1D1609_47270 [AVH44768.1]
  At1D1609_47300 (fragment) [AVH44771.1]
  At1D1609_35250 [AVH43578.1]
  At1D1609_24040 [AVH42458.1]
  At1D1609_12840 [AVH41337.1]
  At1D1609_22940 (LpcC) [AVH42348.1]
  At1D1609_07080 [AVH40760.1]
  At1D1609_32340 [AVH43287.1]
  At1D1609_35240 [AVH43577.1]
GT4+GT4+GT2
  At1D1609_47370 [AVH44778.1]
GT5
  At1D1609_43830 (GlgA) [AVH44426.1]
  At1D1609_41960 (GlgA) [AVH44242.1]
GT19
  At1D1609_14280 (LpxB) [AVH41482.1]
GT21
  At1D1609_19200 (UgcG) [AVH41974.1]
GT25
  At1D1609_21820 [AVH42236.1]
GT26
  At1D1609_24740 [AVH42528.1]
GT28
  At1D1609_22150 (MurG) [AVH42269.1]
GT30
  At1D1609_07460 (KdtA) [AVH40798.1]
GT32
  At1D1609_08900 [AVH40943.1]
GT35
  At1D1609_41990 (GlgP) [AVH44245.1]
GT41
  At1D1609_40960 [AVH44142.1]
GT51
  At1D1609_36850 (PbpC) [AVH43738.1]
  At1D1609_13840 (MrcA) [AVH41438.1]
  At1D1609_09770 (MrcA) [AVH41030.1]
  At1D1609_28840 (MtgA) [AVH42939.1]
  At1D1609_00920 (MrcA) [AVH40147.1]
GT84+GH189+GH94
  At1D1609_28940 (ChvB) [AVH42949.1]
GT119
  At1D1609_22160 (FtsW) [AVH42270.1]
GT121
  At1D1609_04780 (ExoQ) [AVH40530.1]
GTnc
  At1D1609_07720 [AVH40824.1]
  At1D1609_06370 (TagA) (fragment) [AVH40689.1]
  At1D1609_41760 (ExoL) [AVH44222.1]
PL33
  At1D1609_38680 [AVH43918.1]
CE4
  At1D1609_24350 [AVH42489.1]
CE9
  At1D1609_27730 (NagA) [AVH42828.1]
CE11
  At1D1609_22060 (LpxC) [AVH42260.1]
CBM48+GH13
  At1D1609_41980 (GlgB) [AVH44244.1]
  At1D1609_41940 (GlgX) [AVH44240.1]
  At1D1609_43820 (GlgB) [AVH44425.1]
CBM50
  At1D1609_37760 [AVH43826.1]
  At1D1609_11130 [AVH41166.1]
CBM50+CBM50
  At1D1609_17250 [AVH41779.1]